Fructose and mannose metabolism in Photobacterium phosphoreum
Subsystem of Photobacterium_phosphoreum_S19_bc15_testmultiplegenomes (TheMEMOLab/SalmonMicrobialGenomeAtlas_SMGA), a genome-scale metabolic model of Photobacterium phosphoreum. It holds 4 reactions and 4 genes.
The model file names no subsystems; reactions are grouped by the subsystem or pathway that their identifiers have in BiGG, VMH, KEGG or MetaCyc, so a group may be only a fragment of its pathway.

1. D mannose 6 phosphate 1 6 phosphomutase, EC 5.4.2.8
   D-Mannose 6-phosphate <=> D-Mannose 1-phosphate  (cytosol)
   Genes: Photobacterium_phosphoreum_S19_bc15__testmultiplegenomes.RAST.CDS.3806

2. ATP D fructose 1 phosphate 6 phosphotransferase, EC 2.7.1.56
   ATP + D-Fructose 1-phosphate => H+ + ADP + D-Fructose 1,6-bisphosphate  (cytosol)
   Genes: Photobacterium_phosphoreum_S19_bc15__testmultiplegenomes.RAST.CDS.2112

3. D Fructose 1 phosphate D glyceraldehyde 3 phosphate lyase, EC 4.1.2.13
   D-Fructose 1-phosphate <=> Dihydroxyacetone phosphate + D-Glyceraldehyde  (cytosol)
   Genes: Photobacterium_phosphoreum_S19_bc15__testmultiplegenomes.RAST.CDS.801

4. Protein Npai phosphohistidine sugar Npai phosphotransferase, EC 2.7.1.69
   L Sorbose + nprsphis <=> srbL1p + phis  (cytosol)
   Genes: Photobacterium_phosphoreum_S19_bc15__testmultiplegenomes.RAST.CDS.1078